Organism: Oryza sativa Kitaake
Source: MapMan bin assignment (PLAZA 5.0)

Component VPS51/UNH (1):
OsKitaake03g331100

Component VPS52/POK (2):
OsKitaake10g139100, OsKitaake03g218000

Component VPS53/HIT1 (1):
OsKitaake01g439800

Component VPS54 (1):
OsKitaake04g043000

Component Syndetin-like (1):
OsKitaake10g180500

MapMan bin: Vesicle trafficking > post-Golgi trafficking > vesicle tethering > GARP/EARP complexes
Identifier: 22.3.4.8
Parent bin: Vesicle trafficking > post-Golgi trafficking > vesicle tethering
Child terms with annotated genes: Vesicle trafficking > post-Golgi trafficking > vesicle tethering > GARP/EARP complexes > component VPS51/UNH (1); Vesicle trafficking > post-Golgi trafficking > vesicle tethering > GARP/EARP complexes > component VPS52/POK (2); Vesicle trafficking > post-Golgi trafficking > vesicle tethering > GARP/EARP complexes > component VPS53/HIT1 (1); Vesicle trafficking > post-Golgi trafficking > vesicle tethering > GARP/EARP complexes > GARP-specific component VPS54 (1); Vesicle trafficking > post-Golgi trafficking > vesicle tethering > GARP/EARP complexes > EARP-specific component Syndetin-like (1)
